Cellular respiration > oxidative phosphorylation > NADH dehydrogenase complex > assembly
Digitaria exilis, MapMan bin assignment (PLAZA 5.0)

Identifier: 2.4.1.5
Parent bin: Cellular respiration > oxidative phosphorylation > NADH dehydrogenase complex
Child terms with annotated genes: Cellular respiration > oxidative phosphorylation > NADH dehydrogenase complex > assembly > assembly factor (CIAF1) (2)

Cellular respiration > oxidative phosphorylation > NADH dehydrogenase complex > assembly > assembly factor (CIAF1) (2):
- Dexi9B01G0047220
- DexiUA01G0015880
